Nitrate reduction (assimilation) in Methylacidimicrobium cyclopophantes

Class: Nitrogen metabolism. Proteins placed by automatic annotation (unreviewed entries).

Other members. Genes: nirB (MAMC_02187, A0A5E6MGR6)
